Nicotinate and nicotinamide metabolism - Streptomyces fagopyri
KEGG pathway sfy00760
Organism: Streptomyces fagopyri (Prokaryotes > Bacteria > Actinomycetota > Streptomyces)
Projected from a reference pathway through KEGG orthologs, so not all of it need apply to this organism.
Only part of this genome's gene assignments is listed here.
Class: Metabolism > Metabolism of cofactors and vitamins

[NAD biosynthesis, aspartate => quinolinate => NAD (module M00115, partly present)]
Step 1: L-Aspartate => Iminoaspartate. L-Aspartate + Oxygen <=> Iminoaspartate + Hydrogen peroxide (R00481, EC 1.4.3.16). Catalysed by L-aspartate oxidase: GFH48_18605.
Step 2: Iminoaspartate => Quinolinate. Quinolinate + 2 H2O + Orthophosphate <=> Iminoaspartate + Glycerone phosphate (R04292, EC 2.5.1.72). Catalysed by quinolinate synthase: nadA (GFH48_29135).
Step 3: Quinolinate => Nicotinate D-ribonucleotide. Nicotinate D-ribonucleotide + Diphosphate + CO2 <=> Quinolinate + 5-Phospho-alpha-D-ribose 1-diphosphate (R03348, EC 2.4.2.19). Catalysed by nicotinate-nucleotide pyrophosphorylase (carboxylating): GFH48_18600.
Step 4: Nicotinate D-ribonucleotide <=> Deamino-NAD+. Reaction R03005.
Step 5: Deamino-NAD+ => NAD+. Reaction R00189 or R00257.

[Further reactions]
  Succinate semialdehyde => Succinate. Succinate semialdehyde + NAD+ + H2O <=> Succinate + NADH + H+ (R00713, EC 1.2.1.16). Catalysed by succinate-semialdehyde dehydrogenase / glutarate-semialdehyde dehydrogenase: GFH48_02285, GFH48_17075, GFH48_34435.
  Succinate semialdehyde => Succinate. Succinate semialdehyde + NADP+ + H2O <=> Succinate + NADPH + H+ (R00714, EC 1.2.1.16, 1.2.1.79). Catalysed by succinate-semialdehyde dehydrogenase / glutarate-semialdehyde dehydrogenase: GFH48_02285, GFH48_17075, GFH48_34435.
  Nicotinate D-ribonucleotide => Nicotinate D-ribonucleoside. Nicotinate D-ribonucleotide + H2O <=> Nicotinate D-ribonucleoside + Orthophosphate (R03346, EC 3.1.3.5). Catalysed by 5'-nucleotidase: GFH48_03855; 5'-nucleotidase: GFH48_25380.
  Nicotinamide D-ribonucleotide => Nicotinamide-beta-riboside. Nicotinamide D-ribonucleotide + H2O <=> Nicotinamide-beta-riboside + Orthophosphate (R02323, EC 3.1.3.5). Catalysed by 5'-nucleotidase: GFH48_03855; 5'-nucleotidase: GFH48_25380.
